Organism: Burkholderia multivorans ATCC 17616. Proteins placed by automatic annotation (unreviewed entries).

Sub-pathway: CoA from (R)-pantothenate
Step 3 of 5: phosphopantothenoylcysteine decarboxylase (EC 4.1.1.36); phosphopantothenate--cysteine ligase (CTP) (EC 6.3.2.5). Genes: dfp (BMULJ_02479, A0A0H3KQS3)
  N-[(R)-4-phosphopantothenoyl]-L-cysteine + H(+) = (R)-4'-phosphopantetheine + CO2 [RHEA:16793]
  (R)-4'-phosphopantothenate + L-cysteine + CTP = N-[(R)-4-phosphopantothenoyl]-L-cysteine + CMP + diphosphate + H(+) [RHEA:19397]
Step 5 of 5: dephospho-CoA kinase (EC 2.7.1.24). Genes: coaE (BMULJ_00417, A0A0H3KGL1)
  3'-dephospho-CoA + ATP = ADP + CoA + H(+) [RHEA:18245]

Pathway: coenzyme A biosynthesis (cofactor biosynthesis) in Burkholderia multivorans ATCC 17616.
